Phosphatidylethanolamine biosynthesis in Erythrobacter longus

Class: Phospholipid metabolism. Proteins placed by automatic annotation (unreviewed entries).

Sub-pathway: phosphatidylethanolamine from CDP-diacylglycerol
Step 2 of 2: phosphatidylserine decarboxylase (EC 4.1.1.65). Genes: psd (EH31_00070, A0A074MEC1), psd (EH31_13425, A0A074MTT6)
  a 1,2-diacyl-sn-glycero-3-phospho-L-serine + H(+) = a 1,2-diacyl-sn-glycero-3-phosphoethanolamine + CO2 [RHEA:20828]
